Organism: Homo sapiens
Evidence: text mining, prediction, high-throughput screens or automatic expansion of pathway diagrams; not curated as such by hand

Text-mined or predicted regulation:
1. Transcription factors without a cited paper, each regulates transcription of [this gene product]: CEBPA, CTCF, E2F4, EGR1, ESR1, ETS1, FOXA1, GATA3, HNF4A, MITF, TFAP2C, ZNF263 [PAZAR, DoRothEA confidence D]; E2F2 [RegNetwork, TRED, DoRothEA confidence D]; GLYR1, TGIF2 [ReMap, DoRothEA confidence D]; STAT1 [ARACNe-GTEx, PAZAR, DoRothEA confidence D]; TAF1 [ENCODE-proximal]

Target: EIF3A
Identifier: Q14152
Protein name: Eukaryotic translation initiation factor 3 subunit A